Organism: Prauserella muralis. Proteins placed by automatic annotation (unreviewed entries).

Sub-pathway: sulfite from sulfate
Step 1 of 3: sulfate adenylyltransferase (EC 2.7.7.4); adenylyl-sulfate kinase (EC 2.7.1.25). Genes: cysC (BAY60_22275, A0A2V4B1X5)
  sulfate + ATP + H(+) = adenosine 5'-phosphosulfate + diphosphate [RHEA:18133]
  adenosine 5'-phosphosulfate + ATP = 3'-phosphoadenylyl sulfate + ADP + H(+) [RHEA:24152]

Pathway: hydrogen sulfide biosynthesis (sulfur metabolism) in Prauserella muralis.
